One subsystem of Aliivibrio_sp__A17_bc61__testmultiplegenomes_RAST_fbamodel_SEED_model (TheMEMOLab/SalmonMicrobialGenomeAtlas_SMGA), a genome-scale metabolic model of Aliivibrio sp.: 7 reactions and 5 genes.
The model file names no subsystems; reactions are grouped by the subsystem or pathway that their identifiers have in BiGG, VMH, KEGG or MetaCyc, so a group may be only a fragment of its pathway.

1. ATP alpha D glucose 1 phosphate adenylyltransferase, EC 2.7.7.27
   ATP + Glucose-1-phosphate => PPi + ADPglucose  (cytosol_0)
   Genes: Aliivibrio_sp._A17_bc61__testmultiplegenomes.RAST.CDS.3837

2. Maltose phosphate 1 beta D glucosyltransferase, EC 2.4.1.8
   Phosphate + Maltose <=> D-Glucose + beta-D-Glucose 1-phosphate  (cytosol_0)
   Genes: Aliivibrio_sp._A17_bc61__testmultiplegenomes.RAST.CDS.3841

3. Amylomaltase (maltotetraose), EC 2.4.1.25, 2.4.1.8, 3.2.1.20
   Maltose + Maltotetraose <=> D-Glucose + Maltopentaose  (cytosol_0)
   Genes: Aliivibrio_sp._A17_bc61__testmultiplegenomes.RAST.CDS.3840

4. Amylomaltase (maltopentaose), EC 2.4.1.25, 2.4.1.8, 3.2.1.20
   Maltose + Maltopentaose <=> D-Glucose + Maltohexaose  (cytosol_0)
   Genes: Aliivibrio_sp._A17_bc61__testmultiplegenomes.RAST.CDS.3840

5. alpha,alpha-Trehalose-6-phosphate phosphoglucohydrolase, EC 3.2.1.122, 3.2.1.93
   H2O + Trehalose 6-phosphate <=> D-Glucose + D-glucose-6-phosphate  (cytosol_0)
   Genes: Aliivibrio_sp._A17_bc61__testmultiplegenomes.RAST.CDS.3608

6. Amylomaltase (maltotriose), EC 2.4.1.25, 2.4.1.8, 3.2.1.20
   Maltose + Amylotriose <=> D-Glucose + Maltotetraose  (cytosol_0)
   Genes: Aliivibrio_sp._A17_bc61__testmultiplegenomes.RAST.CDS.3840

7. CTP alpha D glucose 1 phosphate cytidylyltransferase, EC 2.7.7.33
   CTP + Glucose-1-phosphate => PPi + CDP-glucose  (cytosol_0)
   Genes: Aliivibrio_sp._A17_bc61__testmultiplegenomes.RAST.CDS.2505

Subsystem: Starch and sucrose metabolism